L-histidine biosynthesis in Xenorhabdus ishibashii

Class: Amino-acid biosynthesis. Proteins placed by automatic annotation (unreviewed entries).

Sub-pathway: L-histidine from 5-phospho-alpha-D-ribose 1-diphosphate
Step 1 of 9: ATP phosphoribosyltransferase (EC 2.4.2.17). Genes: hisG (Xish_00473, A0A2D0KDN6)
  1-(5-phospho-beta-D-ribosyl)-ATP + diphosphate = 5-phospho-alpha-D-ribose 1-diphosphate + ATP [RHEA:18473]
Step 3 of 9: phosphoribosyl-AMP cyclohydrolase (EC 3.5.4.19); phosphoribosyl-ATP diphosphatase (EC 3.6.1.31). Genes: hisI (Xish_00480, A0A2D0KD38)
  1-(5-phospho-beta-D-ribosyl)-5'-AMP + H2O = 1-(5-phospho-beta-D-ribosyl)-5-[(5-phospho-beta-D-ribosylamino)methylideneamino]imidazole-4-carboxamide [RHEA:20049]
  1-(5-phospho-beta-D-ribosyl)-ATP + H2O = 1-(5-phospho-beta-D-ribosyl)-5'-AMP + diphosphate + H(+) [RHEA:22828]
Step 4 of 9: 1-(5-phosphoribosyl)-5-[(5-phosphoribosylamino)methylideneamino]imidazole-4-carboxamide isomerase (EC 5.3.1.16). Genes: hisA (Xish_00478, A0A2D0KD98)
  1-(5-phospho-beta-D-ribosyl)-5-[(5-phospho-beta-D-ribosylamino)methylideneamino]imidazole-4-carboxamide = 5-[(5-phospho-1-deoxy-D-ribulos-1-ylimino)methylamino]-1-(5-phospho-beta-D-ribosyl)imidazole-4-carboxamide [RHEA:15469]
Step 5 of 9: imidazole glycerol-phosphate synthase (EC 4.3.2.10). Genes: hisF (Xish_00479, A0A2D0KD46)
  5-[(5-phospho-1-deoxy-D-ribulos-1-ylimino)methylamino]-1-(5-phospho-beta-D-ribosyl)imidazole-4-carboxamide + L-glutamine = D-erythro-1-(imidazol-4-yl)glycerol 3-phosphate + 5-amino-1-(5-phospho-beta-D-ribosyl)imidazole-4-carboxamide + L-glutamate + H(+) [RHEA:24793]
Step 5 of 9: imidazole glycerol-phosphate synthase (EC 4.3.2.10); glutaminase (EC 3.5.1.2). Genes: hisH (Xish_00477, A0A2D0KD42)
  5-[(5-phospho-1-deoxy-D-ribulos-1-ylimino)methylamino]-1-(5-phospho-beta-D-ribosyl)imidazole-4-carboxamide + L-glutamine = D-erythro-1-(imidazol-4-yl)glycerol 3-phosphate + 5-amino-1-(5-phospho-beta-D-ribosyl)imidazole-4-carboxamide + L-glutamate + H(+) [RHEA:24793]
  L-glutamine + H2O = L-glutamate + NH4(+) [RHEA:15889]
Step 6 of 9: imidazoleglycerol-phosphate dehydratase (EC 4.2.1.19); histidinol-phosphatase (EC 3.1.3.15). Genes: hisB (Xish_00476, A0A2D0KD66)
  D-erythro-1-(imidazol-4-yl)glycerol 3-phosphate = 3-(imidazol-4-yl)-2-oxopropyl phosphate + H2O [RHEA:11040]
  L-histidinol phosphate + H2O = L-histidinol + phosphate [RHEA:14465]
Step 7 of 9: histidinol-phosphate transaminase (EC 2.6.1.9). Genes: hisC (Xish_00475, A0A2D0KD30)
  L-histidinol phosphate + 2-oxoglutarate = 3-(imidazol-4-yl)-2-oxopropyl phosphate + L-glutamate [RHEA:23744]
Step 9 of 9: histidinol dehydrogenase (EC 1.1.1.23). Genes: hisD (Xish_00474, A0A2D0KD40)
  L-histidinol + 2 NAD(+) + H2O = L-histidine + 2 NADH + 3 H(+) [RHEA:20641]
